A KEGG organism pathway
Organism: Streptomyces armeniacus (Prokaryotes > Bacteria > Actinomycetota > Streptomyces)
The steps and any description are KEGG's general ones. This genome's genes are matched to them by orthology.

## Genes
DVA86_10720: NADH-quinone oxidoreductase subunit
DVA86_34850: NADH-quinone oxidoreductase subunit
DVA86_10715: NADH-quinone oxidoreductase subunit
DVA86_34855: NADH-quinone oxidoreductase subunit
DVA86_10710: NADH-quinone oxidoreductase subunit

The pathway described above: Oxidative phosphorylation - Streptomyces armeniacus
KEGG pathway sarm00190
Class: Metabolism > Energy metabolism

## Modules complete in this genome
NADH:quinone oxidoreductase, prokaryotes (M00144)
Succinate dehydrogenase, prokaryotes (M00149)
Cytochrome bc1 complex respiratory unit (M00151)
Cytochrome c oxidase, prokaryotes (M00155)
F-type ATPase, prokaryotes and chloroplasts (M00157)
